Lipopolysaccharide Biosynthesis / Recycling in Shimia haliotis DSM 28453
Subsystem of EMBL GEMs Shimia haliotis DSM 28453, a genome-scale metabolic model of Shimia haliotis DSM 28453. It holds 11 reactions and 10 genes.
The model file names no subsystems; reactions are grouped by the subsystem or pathway that their identifiers have in BiGG, VMH, KEGG or MetaCyc, so a group may be only a fragment of its pathway.

- D-Arabinose 5-phosphate + H2O + Phosphoenolpyruvate → 3-Deoxy-D-manno-octulosonate 8-phosphate + Phosphate in the cytosol. 3-deoxy -D-manno-octulosonic -acid 8-phosphate synthase (EC 2.5.1.55), encoded by WP_093324261.1.
- H2O + 3-Deoxy-D-manno-octulosonate 8-phosphate → 3-Deoxy-D-manno-2-octulosonate + Phosphate in the cytosol. 3-deoxy-manno-octulosonate-8-phosphatase (EC 3.1.3.45), no gene assigned.
- CTP + 3-Deoxy-D-manno-2-octulosonate → CMP-3-deoxy-D-manno-octulosonate + Diphosphate in the cytosol. 3-deoxy-manno-octulosonate cytidylyltransferase (EC 2.7.7.38), encoded by WP_093324091.1.
- CMP-3-deoxy-D-manno-octulosonate + 2,3,2'3'-Tetrakis(beta-hydroxymyristoyl)-D-glucosaminyl-1,6-beta-D-glucosamine 1,4'-bisphosphate → CMP + H+ + KDO-lipid IV(A) in the cytosol. 3-deoxy-D-manno-octulosonic acid transferase (EC 2.4.99.12), encoded by WP_093320175.1 or WP_093320178.1.
- CMP-3-deoxy-D-manno-octulosonate + KDO-lipid IV(A) → CMP + H+ + KDO(2)-lipid IV(A) in the cytosol. 3-deoxy-D-manno-octulosonic acid transferase (EC 2.4.99.13), encoded by WP_093320175.1 or WP_093320178.1.
- (R)-3-Hydroxytetradecanoyl-[acyl-carrier protein] + UDP-N-acetyl-D-glucosamine ⇌ Acyl carrier protein + UDP-3-O-(3-hydroxytetradecanoyl)-N-acetylglucosamine in the cytosol. UDP-N-acetylglucosamine acyltransferase (EC 2.3.1.129), encoded by WP_093320674.1 or (WP_054001569.1 and WP_093320674.1).
- H2O + UDP-3-O-(3-hydroxytetradecanoyl)-N-acetylglucosamine → Acetate + UDP-3-O-(3-hydroxytetradecanoyl)-D-glucosamine in the cytosol. UDP-3-O-acetylglucosamine deacetylase (EC 3.5.1.108), encoded by WP_093319153.1.
- (R)-3-Hydroxytetradecanoyl-[acyl-carrier protein] + UDP-3-O-(3-hydroxytetradecanoyl)-D-glucosamine → Acyl carrier protein + H+ + UDP-2,3-bis(3-hydroxytetradecanoyl)glucosamine in the cytosol. UDP-3-O-(3-hydroxymyristoyl)glucosamine acyltransferase (EC 2.3.1.191), encoded by WP_093320310.1.
- 2,3-Bis(3-hydroxytetradecanoyl)-beta-D-glucosaminyl 1-phosphate + UDP-2,3-bis(3-hydroxytetradecanoyl)glucosamine → H+ + Lipid A Disaccharide + UDP in the cytosol. Lipid A disaccaride synthase (EC 2.4.1.182), encoded by WP_093320668.1.
- ATP + Lipid A Disaccharide → ADP + H+ + 2,3,2'3'-Tetrakis(beta-hydroxymyristoyl)-D-glucosaminyl-1,6-beta-D-glucosamine 1,4'-bisphosphate in the cytosol. Tetraacyldisaccharide 4'kinase (EC 2.7.1.130), encoded by WP_093325346.1.
- H2O + UDP-2,3-bis(3-hydroxytetradecanoyl)glucosamine → 2 H+ + 2,3-Bis(3-hydroxytetradecanoyl)-beta-D-glucosaminyl 1-phosphate + UMP in the cytosol. UDP-sugar hydrolase (EC 3.6.1.54), no gene assigned.